A KEGG organism pathway
Organism: Nocardiopsis sp. LDBS0036 (Prokaryotes > Bacteria > Actinomycetota > Nocardiopsis)
Genes are placed on KEGG's reference pathway by orthology. The organism may not use every step.
Only part of this genome's gene assignments is listed here.

Reactions
dTDP-glucose => dTDP-4-oxo-6-deoxy-D-glucose. dTDP-glucose <=> dTDP-4-oxo-6-deoxy-D-glucose + H2O (R06513, EC 4.2.1.46). Catalysed by dTDP-glucose 4,6-dehydratase: UIS43_01580, rfbB (UIS43_17235).
dTDP-4-oxo-6-deoxy-D-glucose => dTDP-3,4-dioxo-2,6-dideoxy-D-glucose. dTDP-4-oxo-6-deoxy-D-glucose <=> dTDP-3,4-dioxo-2,6-dideoxy-D-glucose + H2O (R05518, EC 4.2.1.159). Catalysed by dTDP-4-dehydro-6-deoxy-alpha-D-glucopyranose 2,3-dehydratase: UIS43_17155.
dTDP-3,4-dioxo-2,6-dideoxy-D-glucose => dTDP-3-amino-2,3,6-trideoxy-4-keto-D-glucose. dTDP-3,4-dioxo-2,6-dideoxy-D-glucose + L-Glutamate <=> dTDP-3-amino-2,3,6-trideoxy-4-keto-D-glucose + 2-Oxoglutarate (R06631, EC 2.6.1.-). Catalysed by dTDP-3-amino-2,3,6-trideoxy-4-keto-D-glucose/dTDP-3-amino-3,4,6-trideoxy-alpha-D-glucose/dTDP-2,6-dideoxy-D-kanosamine transaminase: UIS43_17160.
Malonyl-CoA => 3,5-Dihydroxyphenylacetyl-CoA. 4 Malonyl-CoA <=> 3,5-Dihydroxyphenylacetyl-CoA + 3 CoA + 4 CO2 + H2O (R06625, EC 2.3.1.246). Catalysed by 3,5-dihydroxyphenylacetyl-CoA synthase: dpgA (UIS43_02400).
3,5-Dihydroxyphenylacetyl-CoA => 3,5-Dihydroxyphenylglyoxylate. 3,5-Dihydroxyphenylacetyl-CoA + Oxygen <=> 3,5-Dihydroxyphenylglyoxylate + CoA (R06624, EC 1.13.11.80). Catalysed by (3,5-dihydroxyphenyl)acetyl-CoA 1,2-dioxygenase: dpgC (UIS43_02385).
3,5-Dihydroxyphenylglyoxylate => 3,5-Dihydroxy-phenylglycine. 3,5-Dihydroxy-phenylglycine + 2-Oxoglutarate <=> 3,5-Dihydroxyphenylglyoxylate + L-Glutamate (R06634, EC 2.6.1.103). Catalysed by (S)-3,5-dihydroxyphenylglycine transaminase: UIS43_02410.
L-Tyrosine + 4-Hydroxyphenylglyoxylate => 3-(4-Hydroxyphenyl)pyruvate + L-4-Hydroxyphenylglycine. 4-Hydroxyphenylglyoxylate + L-Tyrosine <=> L-4-Hydroxyphenylglycine + 3-(4-Hydroxyphenyl)pyruvate (R06626, EC 2.6.1.103). Catalysed by (S)-3,5-dihydroxyphenylglycine transaminase: UIS43_02410.

Name of this pathway: Biosynthesis of vancomycin group antibiotics - Nocardiopsis sp. LDBS0036
KEGG pathway nocb01055
Class: Metabolism > Metabolism of terpenoids and polyketides
